Lipoprotein biosynthesis (diacylglyceryl transfer) in Marilutibacter alkalisoli

Class: Protein modification. Proteins placed by automatic annotation (unreviewed entries).

Member: phosphatidylglycerol--prolipoprotein diacylglyceryl transferase (EC 2.5.1.145). Genes: lgt (FKV23_12395, A0A514BTU0)
  L-cysteinyl-[prolipoprotein] + a 1,2-diacyl-sn-glycero-3-phospho-(1'-sn-glycerol) = an S-1,2-diacyl-sn-glyceryl-L-cysteinyl-[prolipoprotein] + sn-glycerol 1-phosphate + H(+) [RHEA:56712]
